Prephenate biosynthesis in Desulfovibrio fairfieldensis

Class: Metabolic intermediate biosynthesis. Proteins placed by automatic annotation (unreviewed entries).

Sub-pathway: prephenate from chorismate
Step 1 of 1: chorismate mutase (EC 5.4.99.5); prephenate dehydratase (EC 4.2.1.51). Genes: AXF13_12010 (A0A0X8JMQ5)
  chorismate = prephenate [RHEA:13897]
  prephenate + H(+) = 3-phenylpyruvate + CO2 + H2O [RHEA:21648]
